Protein lipoylation via endogenous pathway in Alishewanella jeotgali KCTC 22429

Class: Protein modification. Proteins placed by automatic annotation (unreviewed entries).

Sub-pathway: protein N(6)-(lipoyl)lysine from octanoyl-[acyl-carrier-protein]
Step 1 of 2: lipoyl(octanoyl) transferase (EC 2.3.1.181). Genes: lipB (AJE_04555, H3ZC41)
  octanoyl-[ACP] + L-lysyl-[protein] = N(6)-octanoyl-L-lysyl-[protein] + holo-[ACP] + H(+) [RHEA:17665]
Step 2 of 2: lipoyl synthase (EC 2.8.1.8). Genes: lipA (AJE_04560, H3ZC42)
  [[Fe-S] cluster scaffold protein carrying a second [4Fe-4S](2+) cluster] + N(6)-octanoyl-L-lysyl-[protein] + 2 oxidized [2Fe-2S]-[ferredoxin] + 2 S-adenosyl-L-methionine + 4 H(+) = [[Fe-S] cluster scaffold protein] + N(6)-[(R)-dihydrolipoyl]-L-lysyl-[protein] + 4 Fe(3+) + 2 hydrogen sulfide + 2 5'-deoxyadenosine + 2 L-methionine + 2 reduced [2Fe-2S]-[ferredoxin] [RHEA:16585]
